L-cysteine biosynthesis in Vibrio astriarenae

Class: Amino-acid biosynthesis. Proteins placed by automatic annotation (unreviewed entries).

Sub-pathway: L-cysteine from L-serine
Step 1 of 2: serine O-acetyltransferase (EC 2.3.1.30). Genes: cysE (GT360_01295, A0A7Z2T0W4)
  L-serine + acetyl-CoA = O-acetyl-L-serine + CoA [RHEA:24560]
Step 2 of 2: cysteine synthase (EC 2.5.1.47). Genes: cysK (GT360_04040, A0A7Z2YCW0)
  O-acetyl-L-serine + hydrogen sulfide = L-cysteine + acetate [RHEA:14829]
